Organism: Rathayibacter tritici. Proteins placed by automatic annotation (unreviewed entries).

Sub-pathway: menaquinol from 1,4-dihydroxy-2-naphthoate
Step 1 of 2: 1,4-dihydroxy-2-naphthoate polyprenyltransferase (EC 2.5.1.74). Genes: menA (A6122_2355, A0A160KUV2)
  an all-trans-polyprenyl diphosphate + 1,4-dihydroxy-2-naphthoate + H(+) = a 2-demethylmenaquinol + CO2 + diphosphate [RHEA:26478]
Step 2 of 2: demethylmenaquinone methyltransferase (EC 2.1.1.163). Genes: menG (A6122_2349, A0A160KUX6)
  a 2-demethylmenaquinol + S-adenosyl-L-methionine = a menaquinol + S-adenosyl-L-homocysteine + H(+) [RHEA:42640]

Not placed at a step:
Member: o-succinylbenzoate synthase (EC 4.2.1.113). Genes: menC (A6122_2362, A0A160KV03)
  (1R,6R)-6-hydroxy-2-succinyl-cyclohexa-2,4-diene-1-carboxylate = 2-succinylbenzoate + H2O [RHEA:10196]
Member: 2-succinyl-5-enolpyruvyl-6-hydroxy-3-cyclohexene-1-carboxylic-acid synthase (EC 2.2.1.9). Genes: menD (A6122_2352, A0A160KUA7)
  isochorismate + 2-oxoglutarate + H(+) = 5-enolpyruvoyl-6-hydroxy-2-succinyl-cyclohex-3-ene-1-carboxylate + CO2 [RHEA:25593]
Member: 1,4-dihydroxy-2-naphthoyl-CoA synthase (EC 4.1.3.36). Genes: menB (A6122_2357, A0A160KV30)
  2-succinylbenzoyl-CoA + H(+) = 1,4-dihydroxy-2-naphthoyl-CoA + H2O [RHEA:26562]

Pathway: menaquinone biosynthesis (quinol/quinone metabolism) in Rathayibacter tritici.
